Betaine biosynthesis via choline pathway in Oryzias latipes

Class: Amine and polyamine biosynthesis. Proteins placed by automatic annotation (unreviewed entries).

Sub-pathway: betaine aldehyde from choline (cytochrome c reductase route)
Step 1 of 1: choline dehydrogenase (EC 1.1.99.1). Genes: chdh (H2LE34)
  choline + A = betaine aldehyde + AH2 [RHEA:17433]
